Pathway: Mycolic acid biosynthesis - Leminorella grimontii
KEGG pathway lgb00074
Organism: Leminorella grimontii (Prokaryotes > Bacteria > Enterobacteria > Leminorella)
Derived from the reference map by orthology, which does not show that the pathway is active here.
Only part of this genome's gene assignments is listed here.
Class: Metabolism > Lipid metabolism

[Reactions]
  Malonyl-CoA + Acyl-carrier protein => Malonyl-[acyl-carrier protein]. Malonyl-CoA + Acyl-carrier protein <=> CoA + Malonyl-[acyl-carrier protein] (R01626, EC 2.3.1.39). Catalysed by [acyl-carrier-protein] S-malonyltransferase: fabD (V8L73_09065).
